EMBL GEMs Propionispora vibrioides DSM 13305: Folate Metabolism
Organism: Propionispora vibrioides DSM 13305
11 reactions and 10 genes.
The model file names no subsystems; reactions are grouped by the subsystem or pathway that their identifiers have in BiGG, VMH, KEGG or MetaCyc, so a group may be only a fragment of its pathway.

1. Alkaline phosphatase  Dihydroneopterin, EC 3.1.3.1
   2-Amino-4-hydroxy-6-(erythro-1,2,3-trihydroxypropyl)dihydropteridine triphosphate + 3 H2O => Dihydroneopterin + 2 H+ + 3 Phosphate  (cytosol)
   Genes: WP_091744127.1

2. Formate-tetrahydrofolate ligase, EC 6.3.4.3
   ATP + Formate + 5,6,7,8-Tetrahydrofolate => 10-Formyltetrahydrofolate + ADP + Phosphate  (cytosol)
   Genes: WP_091752286.1 or WP_091752288.1

3. Methenyltetrahydrofolate cyclohydrolase, EC 3.5.4.9
   H2O + 5,10-Methenyltetrahydrofolate <=> 10-Formyltetrahydrofolate + H+  (cytosol)
   Genes: WP_091749640.1 or WP_091752288.1

4. Glycolaldehyde dehydrogenase, EC 1.2.1.21
   Glycolaldehyde + H2O + Nicotinamide adenine dinucleotide => Glycolate + 2 H+ + Nicotinamide adenine dinucleotide - reduced  (cytosol)

5. 2-amino-4-hydroxy-6-hydroxymethyldihydropteridine diphosphokinase
   ATP + 2 Amino 4 hydroxy 6 hydroxymethyl 7 8 dihydropteridine => AMP + H+ + 2 Amino 4 hydroxy 6 hydroxymethyl 7 8 dihydropteridine diphosphate  (cytosol)
   Genes: WP_091744977.1 or WP_091744978.1

6. Dihydropteroate synthase, EC 2.5.1.15
   4-Aminobenzoate + 2 Amino 4 hydroxy 6 hydroxymethyl 7 8 dihydropteridine diphosphate => Dihydropteroate + Diphosphate  (cytosol)
   Genes: WP_091744980.1

7. Methylenetetrahydrofolate dehydrogenase (NADP), EC 1.5.1.5
   5,10-Methylenetetrahydrofolate + Nicotinamide adenine dinucleotide phosphate <=> 5,10-Methenyltetrahydrofolate + Nicotinamide adenine dinucleotide phosphate - reduced  (cytosol)
   Genes: WP_091752288.1

8. Methylenetetrahydrofolate dehydrogenase  NAD, EC 1.5.1.15
   5,10-Methylenetetrahydrofolate + Nicotinamide adenine dinucleotide => 5,10-Methenyltetrahydrofolate + Nicotinamide adenine dinucleotide - reduced  (cytosol)
   Genes: WP_091752288.1

9. 5 10 methylenetetrahydrofolatereductase  NADPH, EC 1.5.1.20
   2 H+ + 5,10-Methylenetetrahydrofolate + Nicotinamide adenine dinucleotide phosphate - reduced => 5-Methyltetrahydrofolate + Nicotinamide adenine dinucleotide phosphate  (cytosol)
   Genes: WP_091751571.1 or WP_091752232.1

10. Dihydrofolate reductase
   7,8-Dihydrofolate + Nicotinamide adenine dinucleotide phosphate <=> Nicotinamide adenine dinucleotide phosphate - reduced + Folate  (cytosol)
   Genes: WP_091751510.1

11. Folate reductase, EC 1.5.1.3
   Nicotinamide adenine dinucleotide phosphate - reduced + Folate => 7,8-Dihydrofolate + Nicotinamide adenine dinucleotide phosphate  (cytosol)
   Genes: WP_091751510.1